Gluconeogenesis in Leptospira interrogans serovar Lai 56601

Genome GCF_000092565.1 (Spirochaetota); 3 of 6 orthologous groups present.

- PckA, Phosphoenolpyruvate carboxykinase, ATP-dependent (COG1866; EC 4.1.1.49): LA_RS01090 (WP_001148872.1, 530 aa)
- Fbp, Fructose-1,6-bisphosphatase (COG0158; EC 3.1.3.11): LA_RS09260 (WP_000110726.1, 342 aa)
- SuhB, Archaeal fructose-1,6-bisphosphatase (COG0483; EC 3.1.3.11): LA_RS00155 (WP_000400940.1, 282 aa), LA_RS01005 (WP_000050899.1, 271 aa), LA_RS06705 (WP_001022640.1, 257 aa)
Not found in this genome: PpsA (COG0574), PckG (COG1274), FbpC (COG3855)
